# Cellular respiration > tricarboxylic acid cycle > fumarase

Organism: Pisum sativum
Source: MapMan bin assignment (PLAZA 5.0)

Genes assigned to this bin (1):
- Psat6g163680

Identifier: 2.3.7
Parent bin: Cellular respiration > tricarboxylic acid cycle
